A KEGG organism pathway
Organism: Acinetobacter sp. BHS4 (Prokaryotes > Bacteria > other Gammaproteobacteria > Acinetobacter)
Derived from the reference map by orthology, which does not show that the pathway is active here.

## Reaction sequence 1 (genes listed for only part of it)
Step 1: GTP => Formamidopyrimidine nucleoside triphosphate. GTP + H2O <=> Formamidopyrimidine nucleoside triphosphate (R00428, EC 3.5.4.16). Catalysed by GTP cyclohydrolase IA: folE (KIP84_05455); GTP cyclohydrolase IB: KIP84_11455.
Step 2: Formamidopyrimidine nucleoside triphosphate => 2,5-Diaminopyrimidine nucleoside triphosphate. Formamidopyrimidine nucleoside triphosphate + H2O <=> 2,5-Diaminopyrimidine nucleoside triphosphate + Formate (R05046, EC 3.5.4.16). Catalysed by GTP cyclohydrolase IA: folE; GTP cyclohydrolase IB: KIP84_11455.
Step 3: 2,5-Diaminopyrimidine nucleoside triphosphate <=> 2,5-Diamino-6-(5'-triphosphoryl-3',4'-trihydroxy-2'-oxopentyl)-amino-4-oxopyrimidine (R05048, EC 3.5.4.16). Catalysed by GTP cyclohydrolase IA: folE; GTP cyclohydrolase IB: KIP84_11455.
Step 4: 2,5-Diamino-6-(5'-triphosphoryl-3',4'-trihydroxy-2'-oxopentyl)-amino-4-oxopyrimidine => 7,8-Dihydroneopterin 3'-triphosphate. 7,8-Dihydroneopterin 3'-triphosphate + H2O <=> 2,5-Diamino-6-(5'-triphosphoryl-3',4'-trihydroxy-2'-oxopentyl)-amino-4-oxopyrimidine (R04639, EC 3.5.4.16). Catalysed by GTP cyclohydrolase IA: folE; GTP cyclohydrolase IB: KIP84_11455.
Step 5: 7,8-Dihydroneopterin 3'-triphosphate => Dihydroneopterin phosphate. Reaction R04638. No gene is listed for this step.
Step 6: Dihydroneopterin phosphate => 7,8-Dihydroneopterin. Reaction R04621. No gene is listed for this step.
- Alternative to steps 5-6: 7,8-Dihydroneopterin 3'-triphosphate => 7,8-Dihydroneopterin. 7,8-Dihydroneopterin 3'-triphosphate + 3 H2O <=> 7,8-Dihydroneopterin + 3 Orthophosphate (R04620, EC 3.1.3.1). Catalysed by alkaline phosphatase D: KIP84_04200.
Step 7: 7,8-Dihydroneopterin => 6-(Hydroxymethyl)-7,8-dihydropterin. 7,8-Dihydroneopterin <=> Glycolaldehyde + 6-(Hydroxymethyl)-7,8-dihydropterin (R03504, EC 4.1.2.25). Catalysed by 7,8-dihydroneopterin aldolase/epimerase/oxygenase: folB (KIP84_06595).
Step 8: 6-(Hydroxymethyl)-7,8-dihydropterin => 6-Hydroxymethyl-7,8-dihydropterin diphosphate. ATP + 6-(Hydroxymethyl)-7,8-dihydropterin <=> AMP + 6-Hydroxymethyl-7,8-dihydropterin diphosphate (R03503, EC 2.7.6.3). Catalysed by 2-amino-4-hydroxy-6-hydroxymethyldihydropteridine diphosphokinase: KIP84_06600, folK (KIP84_15475).
Step 9: From the product of step 7: 6-(Hydroxymethyl)-7,8-dihydropterin => Dihydropteroate. 6-(Hydroxymethyl)-7,8-dihydropterin + 4-Aminobenzoate <=> Dihydropteroate + H2O (R03066, EC 2.5.1.15). Catalysed by dihydropteroate synthase: folP (KIP84_04180).
Step 10: From the product of step 8: 6-Hydroxymethyl-7,8-dihydropterin diphosphate => Dihydropteroate. 6-Hydroxymethyl-7,8-dihydropterin diphosphate + 4-Aminobenzoate <=> Diphosphate + Dihydropteroate (R03067, EC 2.5.1.15). Catalysed by dihydropteroate synthase: folP.
Step 11: Dihydropteroate => Dihydrofolate. ATP + Dihydropteroate + L-Glutamate <=> ADP + Orthophosphate + Dihydrofolate (R02237, EC 6.3.2.12, 6.3.2.17). Catalysed by dihydrofolate synthase / folylpolyglutamate synthase: folC (KIP84_03090).
Step 12: Dihydrofolate <=> Tetrahydrofolate. Tetrahydrofolate + NAD+ <=> Dihydrofolate + NADH + H+ (R00936, EC 1.5.1.3). Catalysed by dihydrofolate reductase: KIP84_16280. Alternatively: Tetrahydrofolate + NADP+ <=> Dihydrofolate + NADPH + H+ (R00939, EC 1.5.1.3). Catalysed by dihydrofolate reductase: KIP84_16280.

## Reaction sequence 2
Step 1: GTP => Formamidopyrimidine nucleoside triphosphate. Reaction R00428 (folE, KIP84_11455), as in step 1 of reaction sequence 1.
Step 2: Formamidopyrimidine nucleoside triphosphate => 2,5-Diaminopyrimidine nucleoside triphosphate. Reaction R05046 (folE, KIP84_11455), as in step 2 of reaction sequence 1.
Step 3: 2,5-Diaminopyrimidine nucleoside triphosphate => 2,5-Diamino-6-(5'-triphosphoryl-3',4'-trihydroxy-2'-oxopentyl)-amino-4-oxopyrimidine. Reaction R05048 (folE, KIP84_11455), as in step 3 of reaction sequence 1.
Step 4: 2,5-Diamino-6-(5'-triphosphoryl-3',4'-trihydroxy-2'-oxopentyl)-amino-4-oxopyrimidine => 7,8-Dihydroneopterin 3'-triphosphate. Reaction R04639 (folE, KIP84_11455), as in step 4 of reaction sequence 1.
Step 5: 7,8-Dihydroneopterin 3'-triphosphate => 6-Carboxy-5,6,7,8-tetrahydropterin. 7,8-Dihydroneopterin 3'-triphosphate + H2O <=> 6-Carboxy-5,6,7,8-tetrahydropterin + Acetaldehyde + Triphosphate (R09959, EC 4.1.2.50). Catalysed by 6-pyruvoyltetrahydropterin/6-carboxytetrahydropterin synthase: KIP84_09615.
Step 6: 6-Carboxy-5,6,7,8-tetrahydropterin => 7-Carboxy-7-carbaguanine. 6-Carboxy-5,6,7,8-tetrahydropterin <=> 7-Carboxy-7-carbaguanine + Ammonia (R10002, EC 4.3.99.3). Catalysed by 7-carboxy-7-deazaguanine synthase: queE (KIP84_04715).
Step 7: 7-Carboxy-7-carbaguanine => 7-Cyano-7-carbaguanine. 2 ATP + Ammonia + 7-Carboxy-7-carbaguanine <=> 2 AMP + 2 Diphosphate + 7-Cyano-7-carbaguanine (R09978, EC 6.3.4.20). Catalysed by 7-cyano-7-deazaguanine synthase: queC (KIP84_04710).
Step 8: 7-Cyano-7-carbaguanine => 7-Aminomethyl-7-carbaguanine. 7-Aminomethyl-7-carbaguanine + 2 NADP+ <=> 7-Cyano-7-carbaguanine + 2 NADPH + 2 H+ (R07605, EC 1.7.1.13). Catalysed by 7-cyano-7-deazaguanine reductase: queF (KIP84_05695).

## Further reactions
- GTP => 2,5-Diamino-6-(5-phospho-D-ribosylamino)pyrimidin-4(3H)-one. GTP + 4 H2O <=> Formate + 2,5-Diamino-6-(5-phospho-D-ribosylamino)pyrimidin-4(3H)-one + 2 Orthophosphate (R00425, EC 3.5.4.25). Catalysed by GTP cyclohydrolase II: ribA (KIP84_02055); 3,4-dihydroxy 2-butanone 4-phosphate synthase / GTP cyclohydrolase II: ribB (KIP84_00470).
- 7,8-Dihydroneopterin 3'-triphosphate => 6-Pyruvoyltetrahydropterin. 7,8-Dihydroneopterin 3'-triphosphate <=> 6-Pyruvoyltetrahydropterin + Triphosphate (R04286, EC 4.2.3.12). Catalysed by 6-pyruvoyltetrahydropterin/6-carboxytetrahydropterin synthase: KIP84_09615.
- GTP => (8S)-3',8-Cyclo-7,8-dihydroguanosine 5'-triphosphate. GTP + S-Adenosyl-L-methionine + Reduced acceptor <=> (8S)-3',8-Cyclo-7,8-dihydroguanosine 5'-triphosphate + 5'-Deoxyadenosine + L-Methionine + Acceptor (R09394, EC 4.1.99.22). Catalysed by GTP 3',8-cyclase: moaA (KIP84_07340).
- Precursor Z => Molybdopterin. Precursor Z + 2 Thiocarboxy-[sulfur-carrier protein] <=> Molybdopterin + 2 Sulfur-carrier protein (R09395, EC 2.8.1.12). Catalysed by molybdopterin synthase catalytic subunit: KIP84_07350.
- Adenylated molybdopterin => Molybdoenzyme molybdenum cofactor. Adenylated molybdopterin + Molybdate <=> Molybdoenzyme molybdenum cofactor + AMP + H2O (R09735, EC 2.10.1.1). Catalysed by molybdopterin molybdotransferase: KIP84_07360.
- 7,8-Dihydroneopterin => 7,8-Dihydroxanthopterin. 7,8-Dihydroneopterin + Oxygen <=> 7,8-Dihydroxanthopterin + Formate + Glycolaldehyde (R11037, EC 1.13.11.81). Catalysed by 7,8-dihydroneopterin aldolase/epimerase/oxygenase: folB.
- 7,8-Dihydroneopterin <=> 7,8-Dihydromonapterin (R11073, EC 5.1.99.8). Catalysed by 7,8-dihydroneopterin aldolase/epimerase/oxygenase: folB.
- Dihydrofolate <=> Folate. Dihydrofolate + NAD+ <=> Folate + NADH + H+ (R02235, EC 1.5.1.3). Catalysed by dihydrofolate reductase: KIP84_16280.
- Folate => Tetrahydrofolate. Tetrahydrofolate + 2 NAD+ <=> Folate + 2 NADH + 2 H+ (R00937, EC 1.5.1.3). Catalysed by dihydrofolate reductase: KIP84_16280.
- Tetrahydrofolate <=> THF-L-glutamate. ATP + Tetrahydrofolate + L-Glutamate <=> ADP + Orthophosphate + THF-L-glutamate (R00942, EC 6.3.2.17). Catalysed by dihydrofolate synthase / folylpolyglutamate synthase: folC.
- Folate => Tetrahydrofolate. Tetrahydrofolate + 2 NADP+ <=> Folate + 2 NADPH + 2 H+ (R00940, EC 1.5.1.3). Catalysed by dihydrofolate reductase: KIP84_16280.
- Dihydrofolate <=> Folate. Dihydrofolate + NADP+ <=> Folate + NADPH + H+ (R02236, EC 1.5.1.3). Catalysed by dihydrofolate reductase: KIP84_16280.
- 7,8-Dihydrobiopterin => Tetrahydrobiopterin. Tetrahydrobiopterin + NADP+ <=> 7,8-Dihydrobiopterin + NADPH + H+ (R11765, EC 1.5.1.3). Catalysed by dihydrofolate reductase: KIP84_16280.
- Molybdoenzyme molybdenum cofactor => Guanylyl molybdenum cofactor. Molybdoenzyme molybdenum cofactor + GTP <=> Guanylyl molybdenum cofactor + Diphosphate (R11581, EC 2.7.7.77). Catalysed by molybdenum cofactor guanylyltransferase: KIP84_07320.
- Chorismate => 4-Amino-4-deoxychorismate. Chorismate + L-Glutamine <=> 4-Amino-4-deoxychorismate + L-Glutamate (R01716, EC 2.6.1.85). Catalysed by para-aminobenzoate synthetase component I: KIP84_15215.
- 4-Amino-4-deoxychorismate => 4-Aminobenzoate. 4-Amino-4-deoxychorismate <=> 4-Aminobenzoate + Pyruvate (R05553, EC 4.1.3.38). Catalysed by 4-amino-4-deoxychorismate lyase: pabC (KIP84_04760).
- THF-polyglutamate <=> THF-polyglutamate. ATP + THF-polyglutamate(n) + L-Glutamate <=> ADP + Orthophosphate + THF-polyglutamate(n+1) (R04241, EC 6.3.2.17). Catalysed by dihydrofolate synthase / folylpolyglutamate synthase: folC.

The pathway described above: Folate biosynthesis - Acinetobacter sp. BHS4
KEGG pathway acie00790
Class: Metabolism > Metabolism of cofactors and vitamins

## Modules complete in this genome
- Tetrahydrofolate biosynthesis, GTP => THF (M00126)
- PreQ1 biosynthesis, GTP => 7-Aminomethyl-7-deazaguanine (M00988)
